One subsystem of Path2Models BMID000000140319, a genome-scale metabolic model of Plasmodium falciparum (isolate 3D7): 2 reactions and 4 genes.
The model assigns no subsystems; reactions are grouped by the KEGG pathway of their KEGG reaction, so a group may be only a fragment of its pathway. Arrows are two-way because the pipeline did not curate directions.

1. UDP-N-acetyl-D-glucosamine:N-acetyl-D-glucosaminyl diphosphodolichol N-acetyl-D-glucosaminyltransferase, EC 2.4.1.141
   H(+) + UDP + N,N'-Diacetylchitobiosyldiphosphodolichol ⇌ UDP-N-acetyl-alpha-D-glucosamine(2-) + N-Acetyl-D-glucosaminyldiphosphodolichol  (intracellular)
   Genes: PFB0515w or MAL8P1_133

2. R05976_c, EC 2.4.99.18
   Dolichyl diphosphate + MNXM9288 ⇌ Protein asparagine + MNXM9308  (intracellular)
   Genes: PF11_0173 or PFI0960w

Genes: PFB0515w, MAL8P1_133, PF11_0173, PFI0960w

Subsystem: Various types of N-glycan biosynthesis